Regulon: glysoja_042100 targets (part 1 of 2)
Species: Glycine soja
Database: PlantRegMap
Method: promoter motif matches that lie in conserved elements or pass the FunTFBS conservation filter

Targets with a functional binding site (FunTFBS) (974):
glysoja_005923, glysoja_040024, glysoja_017184, glysoja_022446, glysoja_021673, glysoja_031444, glysoja_025230, glysoja_003798, glysoja_049164, glysoja_012499, glysoja_026168, glysoja_019052, glysoja_001712, glysoja_037758, glysoja_017182, glysoja_044063, glysoja_014991, glysoja_030388, glysoja_030011, glysoja_024652, glysoja_001174, glysoja_045212, glysoja_008131, glysoja_007768, glysoja_025397,
glysoja_017867, glysoja_022081, glysoja_046158, glysoja_001621, glysoja_034815, glysoja_048565, glysoja_025003, glysoja_049655, glysoja_015135, glysoja_043146, glysoja_037138, glysoja_007043, glysoja_018710, glysoja_018534, glysoja_031737, glysoja_003840, glysoja_029690, glysoja_010718, glysoja_007437, glysoja_044748, glysoja_005547, glysoja_041904, glysoja_025869, glysoja_004090, glysoja_049404,
glysoja_046157, glysoja_016167, glysoja_043603, glysoja_002153, glysoja_048967, glysoja_027726, glysoja_001266, glysoja_038709, glysoja_032932, glysoja_029227, glysoja_010523, glysoja_023561, glysoja_018761, glysoja_027219, glysoja_046326, glysoja_001781, glysoja_027079, glysoja_021537, glysoja_021650, glysoja_043879, glysoja_021540, glysoja_011673, glysoja_029387, glysoja_041166, glysoja_001499,
glysoja_031811, glysoja_027761, glysoja_033343, glysoja_011993, glysoja_007547, glysoja_039290, glysoja_003989, glysoja_025075, glysoja_013794, glysoja_022074, glysoja_006470, glysoja_031519, glysoja_016331, glysoja_033758, glysoja_037008, glysoja_047789, glysoja_008287, glysoja_013624, glysoja_033591, glysoja_029850, glysoja_006517, glysoja_007500, glysoja_004793, glysoja_001234, glysoja_034792,
glysoja_016387, glysoja_016168, glysoja_004660, glysoja_007083, glysoja_040871, glysoja_042982, glysoja_042429, glysoja_027279, glysoja_009636, glysoja_011595, glysoja_001917, glysoja_042665, glysoja_014405, glysoja_023569, glysoja_017804, glysoja_046284, glysoja_019267, glysoja_021012, glysoja_007982, glysoja_006939, glysoja_013443, glysoja_021359, glysoja_011683, glysoja_005827, glysoja_015287,
glysoja_034776, glysoja_029437, glysoja_049098, glysoja_031937, glysoja_024235, glysoja_003478, glysoja_038665, glysoja_004602, glysoja_025473, glysoja_004353, glysoja_027199, glysoja_046102, glysoja_042313, glysoja_041426, glysoja_005260, glysoja_000977, glysoja_003769, glysoja_012605, glysoja_001450, glysoja_034321, glysoja_029035, glysoja_021833, glysoja_048651, glysoja_003615, glysoja_047360,
glysoja_021680, glysoja_021509, glysoja_005720, glysoja_033542, glysoja_029937, glysoja_037692, glysoja_046484, glysoja_016707, glysoja_027105, glysoja_011390, glysoja_004175, glysoja_033730, glysoja_010524, glysoja_006365, glysoja_049772, glysoja_015383, glysoja_041821, glysoja_047397, glysoja_006720, glysoja_006085, glysoja_007585, glysoja_035603, glysoja_023965, glysoja_009726, glysoja_016966,
glysoja_015992, glysoja_036335, glysoja_030284, glysoja_014147, glysoja_014177, glysoja_001618, glysoja_021077, glysoja_003170, glysoja_022753, glysoja_001045, glysoja_041242, glysoja_006377, glysoja_022346, glysoja_010830, glysoja_049042, glysoja_009786, glysoja_035072, glysoja_007856, glysoja_004392, glysoja_031664, glysoja_046951, glysoja_042445, glysoja_034683, glysoja_036491, glysoja_029119,
glysoja_042243, glysoja_025110, glysoja_048626, glysoja_005146, glysoja_009059, glysoja_036787, glysoja_042271, glysoja_014010, glysoja_014873, glysoja_005870, glysoja_032055, glysoja_043322, glysoja_002980, glysoja_009119, glysoja_031896, glysoja_008888, glysoja_013217, glysoja_000814, glysoja_026433, glysoja_042200, glysoja_007418, glysoja_020071, glysoja_014904, glysoja_011342, glysoja_042323,
glysoja_029457, glysoja_024999, glysoja_018297, glysoja_026214, glysoja_011953, glysoja_001719, glysoja_014845, glysoja_028231, glysoja_030591, glysoja_014975, glysoja_023980, glysoja_048000, glysoja_018016, glysoja_030977, glysoja_019467, glysoja_022802, glysoja_042787, glysoja_044334, glysoja_003351, glysoja_025474, glysoja_045584, glysoja_011736, glysoja_024548, glysoja_013266, glysoja_040510,
glysoja_008245, glysoja_044962, glysoja_010347, glysoja_008690, glysoja_038319, glysoja_028448, glysoja_034114, glysoja_003535, glysoja_004156, glysoja_009033, glysoja_003668, glysoja_024604, glysoja_030489, glysoja_041466, glysoja_031000, glysoja_003844, glysoja_042921, glysoja_038922, glysoja_022315, glysoja_019741, glysoja_030002, glysoja_020939, glysoja_033349, glysoja_018383, glysoja_029114,
glysoja_046499, glysoja_032160, glysoja_035304, glysoja_019446, glysoja_011985, glysoja_022100, glysoja_015691, glysoja_018923, glysoja_024571, glysoja_000902, glysoja_016435, glysoja_031401, glysoja_034830, glysoja_043906, glysoja_030299, glysoja_041976, glysoja_002595, glysoja_043314, glysoja_044794, glysoja_041572, glysoja_021631, glysoja_031328, glysoja_015182, glysoja_005811, glysoja_017017,
glysoja_022145, glysoja_049631, glysoja_048601, glysoja_032424, glysoja_005272, glysoja_002263, glysoja_026834, glysoja_042640, glysoja_009903, glysoja_025668, glysoja_024517, glysoja_037210, glysoja_035831, glysoja_012744, glysoja_031710, glysoja_037773, glysoja_003458, glysoja_021528, glysoja_012465, glysoja_007875, glysoja_037702, glysoja_041115, glysoja_047980, glysoja_015201, glysoja_004932,
glysoja_032456, glysoja_021192, glysoja_019779, glysoja_027004, glysoja_029138, glysoja_003522, glysoja_006026, glysoja_000786, glysoja_047947, glysoja_023498, glysoja_047105, glysoja_019863, glysoja_009256, glysoja_020591, glysoja_000447, glysoja_041374, glysoja_044488, glysoja_014065, glysoja_004545, glysoja_021048, glysoja_029427, glysoja_050067, glysoja_024261, glysoja_003247, glysoja_032468,
glysoja_038403, glysoja_014793, glysoja_029667, glysoja_032886, glysoja_036819, glysoja_039542, glysoja_031364, glysoja_033739, glysoja_026881, glysoja_049589, glysoja_047524, glysoja_036182, glysoja_026761, glysoja_014640, glysoja_006477, glysoja_015782, glysoja_004212, glysoja_039516, glysoja_044291, glysoja_012142, glysoja_009888, glysoja_034035, glysoja_038666, glysoja_013002, glysoja_037469,
glysoja_006171, glysoja_047576, glysoja_001773, glysoja_029237, glysoja_021708, glysoja_015808, glysoja_045493, glysoja_027261, glysoja_007118, glysoja_018859, glysoja_010685, glysoja_016284, glysoja_012407, glysoja_000201, glysoja_027130, glysoja_038096, glysoja_000975, glysoja_045799, glysoja_031007, glysoja_027602, glysoja_007054, glysoja_023632, glysoja_010533, glysoja_015193, glysoja_034070,
glysoja_018698, glysoja_023600, glysoja_036096, glysoja_003754, glysoja_036059, glysoja_020293, glysoja_025040, glysoja_004498, glysoja_035506, glysoja_000837, glysoja_034252, glysoja_028664, glysoja_013661, glysoja_018133, glysoja_043930, glysoja_033462, glysoja_046950, glysoja_011678, glysoja_024233, glysoja_024462, glysoja_039432, glysoja_023789, glysoja_002504, glysoja_040726, glysoja_008418,
glysoja_015027, glysoja_029040, glysoja_027882, glysoja_025786, glysoja_021739, glysoja_014767, glysoja_031501, glysoja_008183, glysoja_025904, glysoja_033994, glysoja_047956, glysoja_023634, glysoja_015486, glysoja_022515, glysoja_011569, glysoja_031105, glysoja_037978, glysoja_036138, glysoja_029481, glysoja_036716, glysoja_030732, glysoja_018459, glysoja_041114, glysoja_001246, glysoja_033172,
glysoja_012794, glysoja_033102, glysoja_002637, glysoja_028317, glysoja_005303, glysoja_044061, glysoja_014931, glysoja_002258, glysoja_016550, glysoja_007817, glysoja_003074, glysoja_000217, glysoja_002510, glysoja_039711, glysoja_012749, glysoja_038500, glysoja_004361, glysoja_037377, glysoja_001441, glysoja_008696, glysoja_033817, glysoja_019768, glysoja_004191, glysoja_011616, glysoja_032866,
glysoja_006857, glysoja_035867, glysoja_000136, glysoja_036943, glysoja_036253, glysoja_004733, glysoja_013723, glysoja_016297, glysoja_036636, glysoja_033325, glysoja_006556, glysoja_015550, glysoja_007674, glysoja_026025, glysoja_015993, glysoja_018343, glysoja_038482, glysoja_036342, glysoja_040750, glysoja_035328, glysoja_044675, glysoja_040282, glysoja_037434, glysoja_025067, glysoja_010764,
glysoja_036753, glysoja_013126, glysoja_001756, glysoja_033392, glysoja_040105, glysoja_018674, glysoja_017646, glysoja_007334, glysoja_010335, glysoja_020472, glysoja_041420, glysoja_039908, glysoja_043152, glysoja_029566, glysoja_035710, glysoja_049144, glysoja_009588, glysoja_006554, glysoja_008034, glysoja_028079, glysoja_032187, glysoja_022782, glysoja_023815, glysoja_035749, glysoja_002117,
glysoja_035895, glysoja_016244, glysoja_029598, glysoja_037185, glysoja_049501, glysoja_048372, glysoja_042745, glysoja_032587, glysoja_008046, glysoja_049377, glysoja_014334, glysoja_047849, glysoja_032054, glysoja_036067, glysoja_030825, glysoja_013809, glysoja_023109, glysoja_008689, glysoja_025270, glysoja_020452, glysoja_034631, glysoja_040469, glysoja_012827, glysoja_014323, glysoja_013922,
glysoja_045257, glysoja_014781, glysoja_017490, glysoja_012647, glysoja_027687, glysoja_008093, glysoja_025880, glysoja_021166, glysoja_013591, glysoja_029977, glysoja_034779, glysoja_016236, glysoja_007451, glysoja_043391, glysoja_028594, glysoja_024895, glysoja_049075, glysoja_036846, glysoja_027787, glysoja_006593, glysoja_010616, glysoja_015685, glysoja_040102, glysoja_018626, glysoja_028746,
glysoja_021893, glysoja_008550, glysoja_043787, glysoja_010447, glysoja_031575, glysoja_001097, glysoja_032892, glysoja_027797, glysoja_009891, glysoja_012698, glysoja_016020, glysoja_039115, glysoja_005897, glysoja_004121, glysoja_002546, glysoja_035972, glysoja_046298, glysoja_008842, glysoja_010613, glysoja_018637, glysoja_046224, glysoja_042314, glysoja_012790, glysoja_039607, glysoja_009290,
glysoja_025056, glysoja_004029, glysoja_007549, glysoja_025277, glysoja_032770, glysoja_019169, glysoja_020842, glysoja_034037, glysoja_028692, glysoja_029151, glysoja_032668, glysoja_009064, glysoja_002231, glysoja_003055, glysoja_006057, glysoja_020035, glysoja_023238, glysoja_032208, glysoja_015465, glysoja_021890, glysoja_017554, glysoja_022635, glysoja_023852, glysoja_039201, glysoja_038191,
glysoja_032095, glysoja_031285, glysoja_004697, glysoja_021066, glysoja_030922, glysoja_028971, glysoja_002348, glysoja_008196, glysoja_037716, glysoja_030729, glysoja_003725, glysoja_019493, glysoja_009049, glysoja_023021, glysoja_036123, glysoja_043632, glysoja_010741, glysoja_003473, glysoja_017988, glysoja_018868, glysoja_042500, glysoja_010748, glysoja_034557, glysoja_025665, glysoja_045891,
glysoja_022407, glysoja_025974, glysoja_013367, glysoja_015442, glysoja_036879, glysoja_011737, glysoja_020098, glysoja_014867, glysoja_013306, glysoja_010126, glysoja_019262, glysoja_013803, glysoja_012458, glysoja_015936, glysoja_004802, glysoja_046977, glysoja_000048, glysoja_025889, glysoja_040594, glysoja_048049, glysoja_046019, glysoja_022295, glysoja_011590, glysoja_038702, glysoja_026172,
glysoja_021335, glysoja_012533, glysoja_050182, glysoja_009844, glysoja_035022, glysoja_046301, glysoja_011450, glysoja_037655, glysoja_030333, glysoja_012438, glysoja_004960, glysoja_021343, glysoja_001833, glysoja_002752, glysoja_009889, glysoja_008724, glysoja_042800, glysoja_045289, glysoja_047520, glysoja_031502, glysoja_037536, glysoja_015491, glysoja_005226, glysoja_027794, glysoja_019769,
glysoja_037050, glysoja_019775, glysoja_011408, glysoja_025738, glysoja_037984, glysoja_036579, glysoja_041659, glysoja_002765, glysoja_038876, glysoja_030145, glysoja_011776, glysoja_028752, glysoja_049465, glysoja_016910, glysoja_007940, glysoja_003920, glysoja_025951, glysoja_043802, glysoja_040617, glysoja_037774, glysoja_038172, glysoja_018575, glysoja_025686, glysoja_012640, glysoja_003226,
glysoja_019484, glysoja_038099, glysoja_001764, glysoja_042290, glysoja_037510, glysoja_020527, glysoja_014856, glysoja_027608, glysoja_004900, glysoja_041357, glysoja_029296, glysoja_018182, glysoja_032854, glysoja_045027, glysoja_024107, glysoja_049720, glysoja_021492, glysoja_044829, glysoja_006485, glysoja_032877, glysoja_012450, glysoja_006705, glysoja_027373, glysoja_035453, glysoja_033384,
glysoja_042302, glysoja_042490, glysoja_027434, glysoja_016593, glysoja_028060, glysoja_004259, glysoja_019884, glysoja_007138, glysoja_014229, glysoja_030359, glysoja_036331, glysoja_034953, glysoja_006671, glysoja_030390, glysoja_022227, glysoja_021678, glysoja_002447, glysoja_034929, glysoja_028279, glysoja_016943, glysoja_045571, glysoja_022931, glysoja_018468, glysoja_050208, glysoja_033695,
glysoja_030142, glysoja_046251, glysoja_013796, glysoja_039911, glysoja_017877, glysoja_040368, glysoja_033962, glysoja_025962, glysoja_027591, glysoja_026515, glysoja_014879, glysoja_036992, glysoja_031559, glysoja_009027, glysoja_018504, glysoja_038242, glysoja_010914, glysoja_009150, glysoja_048536, glysoja_023072, glysoja_035910, glysoja_016803, glysoja_000913, glysoja_049466, glysoja_000943,
glysoja_000056, glysoja_009568, glysoja_010867, glysoja_021699, glysoja_030948, glysoja_023606, glysoja_034007, glysoja_021792, glysoja_042657, glysoja_000279, glysoja_004544, glysoja_003187, glysoja_049561, glysoja_049463, glysoja_031573, glysoja_003801, glysoja_012179, glysoja_006539, glysoja_006679, glysoja_025615, glysoja_006303, glysoja_015738, glysoja_020783, glysoja_049349, glysoja_011743,
glysoja_044999, glysoja_033143, glysoja_011867, glysoja_032484, glysoja_029880, glysoja_008492, glysoja_000264, glysoja_006433, glysoja_046968, glysoja_025365, glysoja_033128, glysoja_042735, glysoja_009332, glysoja_008617, glysoja_026494, glysoja_049579, glysoja_005257, glysoja_021091, glysoja_024886, glysoja_011772, glysoja_022752, glysoja_003596, glysoja_022491, glysoja_023566, glysoja_008633,
glysoja_005957, glysoja_004983, glysoja_008711, glysoja_039388, glysoja_020141, glysoja_046482, glysoja_043866, glysoja_042580, glysoja_002643, glysoja_042264, glysoja_002961, glysoja_041826, glysoja_008616, glysoja_027620, glysoja_015623, glysoja_032253, glysoja_022889, glysoja_017487, glysoja_034919, glysoja_023044, glysoja_010426, glysoja_002152, glysoja_034784, glysoja_041124, glysoja_014821,
glysoja_021520, glysoja_025426, glysoja_013908, glysoja_007466, glysoja_032254, glysoja_029076, glysoja_039571, glysoja_048662, glysoja_029922, glysoja_000561, glysoja_003233, glysoja_035798, glysoja_023308, glysoja_011550, glysoja_021764, glysoja_040640, glysoja_016059, glysoja_017315, glysoja_013799, glysoja_035699, glysoja_028571, glysoja_017861, glysoja_014936, glysoja_022634, glysoja_013882,
glysoja_021283, glysoja_032592, glysoja_006563, glysoja_024192, glysoja_006195, glysoja_034444, glysoja_002115, glysoja_043593, glysoja_012440, glysoja_034558, glysoja_026253, glysoja_011696, glysoja_035830, glysoja_007737, glysoja_004054, glysoja_045194, glysoja_007030, glysoja_000079, glysoja_015841, glysoja_042663, glysoja_013030, glysoja_031747, glysoja_024557, glysoja_005085, glysoja_036046,
glysoja_022218, glysoja_012223, glysoja_015864, glysoja_003042, glysoja_044622, glysoja_036988, glysoja_003609, glysoja_027739, glysoja_007973, glysoja_044464, glysoja_020364, glysoja_014488, glysoja_008163, glysoja_048553, glysoja_035373, glysoja_013351, glysoja_027248, glysoja_044445, glysoja_019207, glysoja_014973, glysoja_018852, glysoja_003009, glysoja_002916, glysoja_021674, glysoja_012952,
glysoja_002194, glysoja_001201, glysoja_023599, glysoja_031112, glysoja_044228, glysoja_050178, glysoja_005374, glysoja_028018, glysoja_006850, glysoja_006496, glysoja_018205, glysoja_030110, glysoja_006174, glysoja_019656, glysoja_024539, glysoja_013212, glysoja_029014, glysoja_020871, glysoja_025260, glysoja_021756, glysoja_016114, glysoja_038330, glysoja_008693, glysoja_016339

Targets with a motif in a conserved element (2370):
glysoja_000911, glysoja_035865, glysoja_044989, glysoja_002601, glysoja_013632, glysoja_045264, glysoja_047903, glysoja_025410, glysoja_036208, glysoja_041820, glysoja_012985, glysoja_000492, glysoja_033044, glysoja_003917, glysoja_018834, glysoja_041508, glysoja_031566, glysoja_034651, glysoja_034239, glysoja_005231, glysoja_001361, glysoja_017327, glysoja_007003, glysoja_029555, glysoja_010502,
glysoja_029672, glysoja_014151, glysoja_010328, glysoja_018752, glysoja_001790, glysoja_030541, glysoja_045172, glysoja_002186, glysoja_026332, glysoja_023304, glysoja_016227, glysoja_000563, glysoja_027741, glysoja_019478, glysoja_015769, glysoja_024282, glysoja_011262, glysoja_019685, glysoja_019296, glysoja_039845, glysoja_033764, glysoja_004989, glysoja_030668, glysoja_009935, glysoja_045850,
glysoja_014376, glysoja_012491, glysoja_001696, glysoja_026828, glysoja_023417, glysoja_020187, glysoja_036062, glysoja_003972, glysoja_047968, glysoja_002075, glysoja_030512, glysoja_032283, glysoja_023953, glysoja_048588, glysoja_027043, glysoja_013889, glysoja_005669, glysoja_006158, glysoja_049442, glysoja_044396, glysoja_007253, glysoja_006732, glysoja_028290, glysoja_037075, glysoja_028402,
glysoja_002699, glysoja_014992, glysoja_031801, glysoja_048431, glysoja_016643, glysoja_003814, glysoja_011483, glysoja_021434, glysoja_022371, glysoja_019469, glysoja_048249, glysoja_041739, glysoja_004895, glysoja_015450, glysoja_045209, glysoja_028134, glysoja_013702, glysoja_021164, glysoja_033931, glysoja_020617, glysoja_024127, glysoja_028020, glysoja_015448, glysoja_022799, glysoja_002170,
glysoja_023356, glysoja_029841, glysoja_020259, glysoja_007168, glysoja_046459, glysoja_012792, glysoja_022884, glysoja_005799, glysoja_003367, glysoja_035846, glysoja_012587, glysoja_017518, glysoja_006410, glysoja_041957, glysoja_004001, glysoja_038499, glysoja_020216, glysoja_041670, glysoja_037642, glysoja_030131, glysoja_005745, glysoja_048259, glysoja_026270, glysoja_040997, glysoja_017743,
glysoja_049215, glysoja_003221, glysoja_047583, glysoja_040160, glysoja_019214, glysoja_029108, glysoja_042987, glysoja_025909, glysoja_017940, glysoja_010936, glysoja_034688, glysoja_002210, glysoja_012957, glysoja_022286, glysoja_049656, glysoja_034295, glysoja_005088, glysoja_003129, glysoja_036079, glysoja_013760, glysoja_007020, glysoja_020164, glysoja_026692, glysoja_021133, glysoja_047907,
glysoja_012057, glysoja_001419, glysoja_034550, glysoja_034495, glysoja_033560, glysoja_000334, glysoja_031027, glysoja_008141, glysoja_012748, glysoja_021194, glysoja_026238, glysoja_039377, glysoja_033180, glysoja_012567, glysoja_028967, glysoja_036330, glysoja_024494, glysoja_026727, glysoja_024869, glysoja_031572, glysoja_019747, glysoja_023342, glysoja_016670, glysoja_043893, glysoja_032147,
glysoja_036849, glysoja_031547, glysoja_048782, glysoja_019448, glysoja_036449, glysoja_026684, glysoja_027169, glysoja_004877, glysoja_009757, glysoja_038542, glysoja_012655, glysoja_024567, glysoja_000652, glysoja_039075, glysoja_042822, glysoja_003025, glysoja_033537, glysoja_022397, glysoja_012639, glysoja_003084, glysoja_022746, glysoja_030562, glysoja_047982, glysoja_023744, glysoja_030943,
glysoja_029878, glysoja_019753, glysoja_035922, glysoja_000718, glysoja_017197, glysoja_049187, glysoja_008494, glysoja_024038, glysoja_019518, glysoja_027729, glysoja_004355, glysoja_038718, glysoja_038455, glysoja_011720, glysoja_029743, glysoja_002041, glysoja_039794, glysoja_004393, glysoja_001614, glysoja_037701, glysoja_047269, glysoja_003452, glysoja_018077, glysoja_033748, glysoja_025242,
glysoja_039380, glysoja_022031, glysoja_021196, glysoja_026622, glysoja_010183, glysoja_026933, glysoja_007663, glysoja_037397, glysoja_009629, glysoja_032853, glysoja_001417, glysoja_046684, glysoja_033099, glysoja_000332, glysoja_021931, glysoja_031349, glysoja_024205, glysoja_038059, glysoja_001279, glysoja_028202, glysoja_032697, glysoja_012736, glysoja_008850, glysoja_048243, glysoja_022959,
glysoja_036007, glysoja_014742, glysoja_010169, glysoja_010832, glysoja_010687, glysoja_032663, glysoja_002696, glysoja_036747, glysoja_018347, glysoja_001611, glysoja_014920, glysoja_020369, glysoja_023960, glysoja_048293, glysoja_017104, glysoja_017337, glysoja_025420, glysoja_045144, glysoja_018985, glysoja_010774, glysoja_039945, glysoja_021660, glysoja_016862, glysoja_012971, glysoja_039466,
glysoja_026967, glysoja_011385, glysoja_020738, glysoja_007015, glysoja_014415, glysoja_013980, glysoja_022717, glysoja_010527, glysoja_038911, glysoja_009121, glysoja_007112, glysoja_044393, glysoja_015544, glysoja_020673, glysoja_041838, glysoja_044823, glysoja_047528, glysoja_048815, glysoja_049717, glysoja_036366, glysoja_011724, glysoja_020926, glysoja_023608, glysoja_021460, glysoja_018081,
glysoja_027733, glysoja_028351, glysoja_019637, glysoja_030837, glysoja_036989, glysoja_044209, glysoja_046771, glysoja_011107, glysoja_019519, glysoja_034330, glysoja_042322, glysoja_020013, glysoja_029391, glysoja_025860, glysoja_024455, glysoja_047567, glysoja_018387, glysoja_014666, glysoja_042337, glysoja_003984, glysoja_043199, glysoja_033129, glysoja_031319, glysoja_010871, glysoja_010270,
glysoja_038174, glysoja_042319, glysoja_037006, glysoja_046443, glysoja_023287, glysoja_033433, glysoja_013619, glysoja_029975, glysoja_000519, glysoja_000446, glysoja_015806, glysoja_046442, glysoja_049482, glysoja_047332, glysoja_022579, glysoja_012910, glysoja_015483, glysoja_010452, glysoja_037315, glysoja_034765, glysoja_013614, glysoja_046324, glysoja_027977, glysoja_014393, glysoja_042876,
glysoja_036332, glysoja_008409, glysoja_031267, glysoja_019048, glysoja_003289, glysoja_032111, glysoja_005664, glysoja_006790, glysoja_000707, glysoja_030579, glysoja_023579, glysoja_028868, glysoja_043755, glysoja_033798, glysoja_026697, glysoja_024268, glysoja_045450, glysoja_016861, glysoja_027419, glysoja_020872, glysoja_030860, glysoja_030985, glysoja_001843, glysoja_015300, glysoja_009825,
glysoja_000784, glysoja_017267, glysoja_004027, glysoja_043514, glysoja_032751, glysoja_025016, glysoja_013299, glysoja_014924, glysoja_018909, glysoja_048282, glysoja_044950, glysoja_015561, glysoja_043426, glysoja_022376, glysoja_021254, glysoja_027208, glysoja_043999, glysoja_023812, glysoja_020093, glysoja_037712, glysoja_020475, glysoja_030108, glysoja_044531, glysoja_000078, glysoja_003040,
glysoja_001868, glysoja_014817, glysoja_028112, glysoja_013154, glysoja_027304, glysoja_008211, glysoja_048615, glysoja_010468, glysoja_045151, glysoja_026806, glysoja_015686, glysoja_047156, glysoja_008611, glysoja_001230, glysoja_014407, glysoja_024234, glysoja_022210, glysoja_009394, glysoja_015391, glysoja_029962, glysoja_002324, glysoja_031932, glysoja_016817, glysoja_001184, glysoja_048640,
glysoja_033822, glysoja_011901, glysoja_013844, glysoja_018814, glysoja_003441, glysoja_025316, glysoja_022638, glysoja_013246, glysoja_015831, glysoja_024068, glysoja_000791, glysoja_036842, glysoja_031350, glysoja_017840, glysoja_013257, glysoja_001466, glysoja_001425, glysoja_022584, glysoja_008186, glysoja_028350, glysoja_009322, glysoja_003572, glysoja_028158, glysoja_031714, glysoja_017951,
glysoja_007495, glysoja_048986, glysoja_040923, glysoja_013627, glysoja_009453, glysoja_045197, glysoja_045091, glysoja_007476, glysoja_042480, glysoja_049997, glysoja_014047, glysoja_010994, glysoja_011090, glysoja_045656, glysoja_005281, glysoja_015368, glysoja_014741, glysoja_017947, glysoja_030908, glysoja_016463, glysoja_032924, glysoja_016390, glysoja_012945, glysoja_022337, glysoja_028890,
glysoja_005689, glysoja_002317, glysoja_034176, glysoja_016153, glysoja_026107, glysoja_034713, glysoja_019487, glysoja_017622, glysoja_034818, glysoja_020322, glysoja_002963, glysoja_002127, glysoja_014332, glysoja_001106, glysoja_024440, glysoja_041184, glysoja_011630, glysoja_029945, glysoja_009339, glysoja_008043, glysoja_012276, glysoja_008948, glysoja_033212, glysoja_015214, glysoja_013029,
glysoja_033407, glysoja_039148, glysoja_032213, glysoja_022763, glysoja_009488, glysoja_002107, glysoja_014210, glysoja_012453, glysoja_002158, glysoja_042372, glysoja_029905, glysoja_046802, glysoja_017866, glysoja_009245, glysoja_025690, glysoja_014525, glysoja_005546, glysoja_024253, glysoja_001351, glysoja_023039, glysoja_012377, glysoja_015291, glysoja_037546, glysoja_020135, glysoja_011447,
glysoja_013824, glysoja_047171, glysoja_011774, glysoja_010969, glysoja_005845, glysoja_016263, glysoja_001594, glysoja_002597, glysoja_002602, glysoja_032571, glysoja_048230, glysoja_018250, glysoja_043107, glysoja_032811, glysoja_041170, glysoja_002359, glysoja_001714, glysoja_001900, glysoja_018995, glysoja_019174, glysoja_013753, glysoja_042180, glysoja_041005, glysoja_024978, glysoja_044067,
glysoja_036732, glysoja_045509, glysoja_017586, glysoja_010285, glysoja_036803, glysoja_019756, glysoja_047420, glysoja_021773, glysoja_040132, glysoja_036493, glysoja_012258, glysoja_038728, glysoja_050156, glysoja_013506, glysoja_026663, glysoja_034559, glysoja_043281, glysoja_012472, glysoja_048277, glysoja_021864, glysoja_014883, glysoja_011276, glysoja_012245, glysoja_035849, glysoja_008185,
glysoja_008804, glysoja_005200, glysoja_031273, glysoja_045347, glysoja_023180, glysoja_019125, glysoja_025874, glysoja_012766, glysoja_007336, glysoja_006777, glysoja_041564, glysoja_020837, glysoja_026743, glysoja_003179, glysoja_001011, glysoja_033878, glysoja_000038, glysoja_016335, glysoja_029274, glysoja_002653, glysoja_019198, glysoja_045645, glysoja_029044, glysoja_041872, glysoja_030798,
glysoja_024485, glysoja_021005, glysoja_032965, glysoja_015641, glysoja_031643, glysoja_020858, glysoja_010558, glysoja_017960, glysoja_034354, glysoja_014635, glysoja_039488, glysoja_002975, glysoja_020124, glysoja_044138, glysoja_032945, glysoja_025282, glysoja_019642, glysoja_024848, glysoja_006132, glysoja_015575, glysoja_045869, glysoja_040198, glysoja_016052, glysoja_025751, glysoja_040780,
glysoja_008879, glysoja_012795, glysoja_009355, glysoja_016612, glysoja_039170, glysoja_030904, glysoja_024574, glysoja_043438, glysoja_026221, glysoja_022637, glysoja_018507, glysoja_023531, glysoja_009146, glysoja_012692, glysoja_018028, glysoja_010765, glysoja_023551, glysoja_048506, glysoja_028460, glysoja_006767, glysoja_024039, glysoja_019421, glysoja_016319, glysoja_043649, glysoja_049154,
glysoja_045689, glysoja_021639, glysoja_006147, glysoja_020629, glysoja_033488, glysoja_020961, glysoja_034157, glysoja_011965, glysoja_021297, glysoja_006634, glysoja_026289, glysoja_012691, glysoja_038693, glysoja_049866, glysoja_025014, glysoja_017617, glysoja_006822, glysoja_044795, glysoja_043446, glysoja_010844, glysoja_037537, glysoja_001689, glysoja_030929, glysoja_005834, glysoja_004980,
glysoja_022086, glysoja_009189, glysoja_028833, glysoja_022113, glysoja_035064, glysoja_034574, glysoja_025503, glysoja_017462, glysoja_039913, glysoja_039146, glysoja_015674, glysoja_018817, glysoja_022788, glysoja_000516, glysoja_014283, glysoja_019186, glysoja_013434, glysoja_006238, glysoja_009678, glysoja_035781, glysoja_014354, glysoja_009086, glysoja_013604, glysoja_001913, glysoja_040338
